A KEGG organism pathway
Organism: Legionella sp. PC997 (Prokaryotes > Bacteria > other Gammaproteobacteria > Legionella)
Derived from the reference map by orthology, which does not show that the pathway is active here.
Only part of this genome's gene assignments is listed here.

## Reactions
- Pyridoxal phosphate => 4-Amino-2-methyl-5-(phosphooxymethyl)pyrimidine. Pyridoxal phosphate + L-Histidine <=> 4-Amino-2-methyl-5-(phosphooxymethyl)pyrimidine (R10686). Catalysed by pyrimidine precursor biosynthesis enzyme: HBNCFIEN_01052.

Name of this pathway: Thiamine metabolism - Legionella sp. PC997
KEGG pathway legi00730
Class: Metabolism > Metabolism of cofactors and vitamins
